Nitrospiraceae bacterium isolate NOB02 (Dengtongchu/Genome-metabolic-model): Glycine and Serine Metabolism
Organism: Nitrospiraceae bacterium
11 reactions and 11 genes.
The model file names no subsystems; reactions are grouped by the subsystem or pathway that their identifiers have in BiGG, VMH, KEGG or MetaCyc, so a group may be only a fragment of its pathway.

1. 4-hydroxy-L-threonine aldolase
   4-Hydroxy-L-threonine <-> Glycolaldehyde + Glycine  (cytosol)

2. Alanine glyoxylate aminotransferase  irreversible, EC 2.6.1.44
   L-Alanine + Glyoxylate <-> Glycine + Pyruvate  (cytosol)
   Genes: MEX5282781_1
   Rhea 24248, 24249; KEGG R00369; MetaNetX MNXR95618

3. Glycine hydroxymethyltransferase, reversible, EC 2.1.2.1
   L-Serine + 5,6,7,8-Tetrahydrofolate <-> Glycine + H2O + 5,10-Methylenetetrahydrofolate  (cytosol)
   Genes: MEX5283988_1
   Rhea 15481, 15482; KEGG R00945; MetaNetX MNXR100142

4. Glycine C-acetyltransferase, EC 2.3.1.29, 2.3.1.37
   Acetyl-CoA + Glycine <-> L-2-Amino-3-oxobutanoate + CoA  (cytosol)
   Genes: MEX5279919_1 or MEX5282784_1
   Rhea 20736, 20737; KEGG R00371; MetaNetX MNXR100313

5. (S)-alpha-hydroxyglutarate dehydrogenase, EC 1.1.1.272, 1.1.1.399
   (S)-2-Hydroxyglutarate + NAD+ <-> 2-Oxoglutarate + H+ + NADH  (cytosol)
   Genes: MEX5281236_1
   MetaNetX MNXR95630

6. Glycerate kinase, EC 2.7.1.165, 2.7.1.31
   ATP + (R)-Glycerate -> D-Glycerate 2-phosphate + ADP + H+  (cytosol)
   Genes: MEX5280508_1
   Rhea 27377, 27378; KEGG R08572; MetaNetX MNXR100329

7. Phosphoglycerate dehydrogenase, EC 1.1.1.95
   3-Phospho-D-glycerate + NAD+ -> 3-Phosphohydroxypyruvate + H+ + NADH  (cytosol)
   Genes: MEX5282780_1
   Rhea 12641, 12642; KEGG R01513; MetaNetX MNXR102527

8. Phosphoserine phosphatase (L-serine), EC 3.1.3.3
   H2O + O-Phospho-L-serine -> Phosphate + L-Serine  (cytosol)
   Genes: MEX5280916_1 or MEX5283472_1 or MEX5283527_1
   Rhea 21208, 21209; KEGG R00582; MetaNetX MNXR103260

9. Sarcosine oxidase, EC 1.5.3.1
   H2O + O2 + Sarcosine -> Formaldehyde + Glycine + Hydrogen peroxide  (cytosol)
   Rhea 13313, 13314; KEGG R00610; MetaNetX MNXR104272

10. S-2-hydroxyglutarate oxidase
   (S)-2-Hydroxyglutarate + O2 -> 2-Oxoglutarate + Hydrogen peroxide  (cytosol)

11. L-threonine dehydrogenase, EC 1.1.1.103
   NAD+ + L-Threonine -> L-2-Amino-3-oxobutanoate + H+ + NADH  (cytosol)
   Genes: MEX5279920_1
   Rhea 13161, 13162; KEGG R01465; MetaNetX MNXR103402